Organism: Manihot esculenta
Source: MapMan bin assignment (MapMan store resource 540)

Subgroup 1 (5):
LOC110601678, LOC110611544, LOC110615253, LOC110611234, LOC110611233

Subgroup 2 (3):
LOC110608600, LOC110628518, LOC110630468

Subgroup 3 (2):
LOC110621761, LOC110615618

Subgroup 4 (4):
LOC110609182, LOC110618685, LOC110623991, manes.18g139900

MapMan bin: Cytoskeleton organisation > microfilament network > actin-membrane compartment interaction > NET-type actin-membrane nexus protein families
Identifier: 20.2.5.1
Parent bin: Cytoskeleton organisation > microfilament network > actin-membrane compartment interaction
Child terms with annotated genes: Cytoskeleton organisation > microfilament network > actin-membrane compartment interaction > NET-type actin-membrane nexus protein families > actin-binding protein (NET1) (5); Cytoskeleton organisation > microfilament network > actin-membrane compartment interaction > NET-type actin-membrane nexus protein families > actin-binding protein (NET2) (3); Cytoskeleton organisation > microfilament network > actin-membrane compartment interaction > NET-type actin-membrane nexus protein families > actin-binding protein (NET3) (2); Cytoskeleton organisation > microfilament network > actin-membrane compartment interaction > NET-type actin-membrane nexus protein families > actin-binding protein (NET4) (4)
